Organism: Chlamydomonas reinhardtii
Source: MapMan bin assignment (MapMan 3, JGI v5.5)

General TBP-binding (1):
CHLRE_06g264500v5

MapMan bin: "protein > synthesis > ribosome biogenesis > pre-rRNA processing and modifications > misc;RNA > regulation of transcription
Parent bin: "protein > synthesis > ribosome biogenesis > pre-rRNA processing and modifications > misc;RNA
Child terms with annotated genes: "protein > synthesis > ribosome biogenesis > pre-rRNA processing and modifications > misc;RNA > regulation of transcription > general transcription, TBP-binding protein" (1)
